# Protein modification > lipidation > glycophosphatidylinositol (GPI) anchor addition > GPI pre-assembly > mannosyltransferase-I complex > stabilizing component PIG-X

Organism: Populus trichocarpa
Source: MapMan bin assignment (PLAZA 5.0)

Genes assigned to this bin (1):
- LOC7491875 (uncharacterized LOC7491875)

Identifier: 18.3.4.1.3.2
Parent bin: Protein modification > lipidation > glycophosphatidylinositol (GPI) anchor addition > GPI pre-assembly > mannosyltransferase-I complex
